Flavobacterium_frigidarium_S26_bc22_testmultiplegenomes (TheMEMOLab/SalmonMicrobialGenomeAtlas_SMGA), a genome-scale metabolic model of Flavobacterium frigidarium: subsystems with one or two reactions

1. 3-oxoadipate CoA-transferase, EC 2.8.3.6
   3-Oxoadipate + Succinyl-CoA -> 3-Oxoadipyl-CoA + Succinate  (cytosol)
   Genes: Flavobacterium_frigidarium_S26_bc22__testmultiplegenomes.RAST.CDS.1602 or Flavobacterium_frigidarium_S26_bc22__testmultiplegenomes.RAST.CDS.1601
Subsystem: Benzoate degradation

1. 4-Nitrophenyl phosphate phosphohydrolase
   4-nitrophenyl phosphate(2-) + H2O -> H+ + phosphate + 4-Hydroxynitrobenzene, p-Nitrophenol  (cytosol)
   Genes: Flavobacterium_frigidarium_S26_bc22__testmultiplegenomes.RAST.CDS.2509
2. Acylamide aminohydrolase
   Benzamide + H2O -> benzoate + Ammonium  (cytosol)
   Genes: Flavobacterium_frigidarium_S26_bc22__testmultiplegenomes.RAST.CDS.360
Subsystem: Aminobenzoate degradation

1. epsilon-Caprolactone lactonohydrolase
   H2O + hexano-6-lactone <-> 6-Hydroxyhexanoate + H+  (cytosol)
   Genes: Flavobacterium_frigidarium_S26_bc22__testmultiplegenomes.RAST.CDS.348
Subsystem: Caprolactam degradation

1. Glucose-1-Phosphate Thymidylyltransferase, EC 2.7.7.24
   dTTP + D-Glucose 1-phosphate + H+ -> dTDP-glucose(2-) + Diphosphate  (cytosol)
   Genes: Flavobacterium_frigidarium_S26_bc22__testmultiplegenomes.RAST.CDS.1065 or Flavobacterium_frigidarium_S26_bc22__testmultiplegenomes.RAST.CDS.1728 or Flavobacterium_frigidarium_S26_bc22__testmultiplegenomes.RAST.CDS.230
2. DTDPglucose 4, 6-Dehydratase, EC 4.2.1.46
   dTDP-glucose(2-) -> dTDP-4-dehydro-6-deoxy-alpha-D-glucose(2-) + H2O  (cytosol)
   Genes: Flavobacterium_frigidarium_S26_bc22__testmultiplegenomes.RAST.CDS.1066
Subsystem: Nucleotide sugar metabolism

1. Carboxylic Acid Dissociation
   CO2 + H2O <-> H+ + Bicarbonate  (cytosol)
   Genes: Flavobacterium_frigidarium_S26_bc22__testmultiplegenomes.RAST.CDS.696 or Flavobacterium_frigidarium_S26_bc22__testmultiplegenomes.RAST.CDS.2580
Subsystem: Miscellaneous

1. Hg:NADP+ oxidoreductase
   Mercury + NADP+ <-> H+ + Hg2+ + NADPH  (cytosol)
   Genes: Flavobacterium_frigidarium_S26_bc22__testmultiplegenomes.RAST.CDS.627
Subsystem: Inorganic ion metabolism

1. 3-hydroxy-3-(4-methylpent-3-en-1-yl)glutaryl-CoA acetate-lyase
   3-Hydroxy-3-(4-methylpent-3-en-1-yl)glutaryl-CoA <-> 7-Methyl-3-oxo-6-octenoyl-CoA + Acetate  (cytosol)
   Genes: Flavobacterium_frigidarium_S26_bc22__testmultiplegenomes.RAST.CDS.2558
Subsystem: Geraniol degradation

1. isochorismatase, EC 3.3.2.1
   H2O + Isochorismate -> 2,3-Dihydro-2,3-dihydroxybenzoate + Pyruvate  (cytosol)
   Genes: Flavobacterium_frigidarium_S26_bc22__testmultiplegenomes.RAST.CDS.3115
Subsystem: Biosynthesis of siderophore group nonribosomal peptides

1. Inorganic Diphosphatase, EC 3.6.1.1
   H2O + Diphosphate -> H+ + 2 phosphate  (cytosol)
   Genes: Flavobacterium_frigidarium_S26_bc22__testmultiplegenomes.RAST.CDS.1243
Subsystem: Oxidative phosphorylation

1. Selenomethionine Adenosyltransferase, EC 2.5.1.6
   ATP + H2O + selenomethionine -> phosphate + Diphosphate + Se-Adenosylselenomethionine  (cytosol)
   Genes: Flavobacterium_frigidarium_S26_bc22__testmultiplegenomes.RAST.CDS.1241
Subsystem: Selenoamino acid metabolism

1. ATP:Pantothenate 4-Phosphotransferase, EC 2.7.1.33
   N-[(R)-pantothenoyl]-L-cysteinate + ATP <-> N-((R)-4-Phosphopantothenoyl)-L-cysteine + ADP + H+  (cytosol)
   Genes: Flavobacterium_frigidarium_S26_bc22__testmultiplegenomes.RAST.CDS.1289
Subsystem: CoA catabolism